Glycogen biosynthesis in Drosophila ananassae

Class: Glycan biosynthesis. Proteins placed by automatic annotation (unreviewed entries).

Member: glycogen(starch) synthase (EC 2.4.1.11). Genes: Dana\GF17161 (GF17161, B3M1A8)
  [(1->4)-alpha-D-glucosyl](n) + UDP-alpha-D-glucose = [(1->4)-alpha-D-glucosyl](n+1) + UDP + H(+) [RHEA:18549]
Member: UTP--glucose-1-phosphate uridylyltransferase (EC 2.7.7.9). Genes: Dana\GF23744 (GF23744, B3M6D7)
  alpha-D-glucose 1-phosphate + UTP + H(+) = UDP-alpha-D-glucose + diphosphate [RHEA:19889]
